SMARCAL1
Organism: Homo sapiens

Predicted complexes listed under this subunit:
1. ARMC6, SMARCAL1 [hu.MAP]
2. ECPAS, ARMC6, SMARCAL1 [hu.MAP2]
3. ZNRD2, TNK1, DUSP5, PIF1, PLEK2, SMARCAL1 [hu.MAP3]
4. ZNRD2, TNK1, DUSP5, BBS10, SH3RF2, TANC1, PIF1, PLEK2, SMARCAL1 [hu.MAP3]
5. ZNRD2, TNK1, DUSP5, DNMBP, BBS10, SH3RF2, TANC1, PIF1, PLEK2, SMARCAL1 [hu.MAP3]
6. ZNRD2, GMDS, TNK1, DUSP5, DNMBP, BBS10, SH3RF2, TANC1, PIF1, PLEK2, SMARCAL1 [hu.MAP3]
7. ZNRD2, DGKQ, ARHGEF5, TNK1, DUSP5, BBS10, SH3RF2, UHRF2, MTG1, TANC1, PIF1, PLEK2, SMARCAL1 [hu.MAP3]
8. ZNRD2, SELE, DGKQ, ARHGEF5, TNK1, DUSP5, BBS10, SH3RF2, UHRF2, MTG1, TANC1, PIF1, PLEK2, SMARCAL1, DIP2B [hu.MAP3]